AGORA2 Streptococcus bovis ATCC 700338: Folate metabolism
Organism: Streptococcus bovis ATCC 700338
23 reactions and 18 genes.

1. 4-amino-4-deoxychorismate synthase (ADCS), EC 2.6.1.85
   chorismate + L-glutamine -> 4-amino-4-deoxychorismate + L-glutamate  (cytosol)
   Genes: 864569.5.631_22.peg or 864569.5.633_22.peg

2. 4-aminobenzoate synthase (ADCL), EC 4.1.3.38
   4-amino-4-deoxychorismate -> 4-Aminobenzoate + H+ + Pyruvate  (cytosol)
   Genes: 864569.5.631_22.peg or 864569.5.633_22.peg

3. dihydropteroate synthase (DHPS), EC 2.5.1.15
   2-Amino-4-hydroxy-6-hydroxymethyl-7,8-dihydropteridine + 4-Aminobenzoate -> Dihydropteroate + H2O  (cytosol)
   Genes: HMPREF9319_RS05300

4. dihydrofolate synthase (DHFS), EC 6.3.2.12
   ATP + Dihydropteroate + L-glutamate -> ADP + 7,8-Dihydrofolate + H+ + phosphate  (cytosol)
   Genes: 864569.5.630_11_19.peg or 864569.5.780_11_19.peg

5. dihydrofolate reductase (DHFOR2), EC 1.5.1.3
   7,8-Dihydrofolate + NADP+ <-> Folate + NADPH  (cytosol)
   Genes: HMPREF9319_RS05595

6. Dihydrofolate Reductase (DHFR), EC 1.5.1.3
   7,8-Dihydrofolate + H+ + NADPH <-> NADP+ + 5,6,7,8-Tetrahydrofolate  (cytosol)
   Genes: 864569.5.692_12.peg

7. TetrahydrofolateL-glutamate gamma-ligase (ADP-forming) (FPGS_tm), EC 6.3.2.17
   ATP + L-glutamate + 5,6,7,8-Tetrahydrofolate -> ADP + H+ + phosphate + Tetrahydrofolyl-[Glu](2)  (cytosol)
   Genes: 864569.5.630_11_19.peg or 864569.5.780_11_19.peg

8. Formate-Tetrahydrofolate Ligase (FTHFL), EC 6.3.2.17
   ATP + Formate + 5,6,7,8-Tetrahydrofolate -> 10-Formyltetrahydrofolate + ADP + phosphate  (cytosol)
   Genes: HMPREF9319_RS04770

9. Folylpolyglutamate Synthetase (10Fthf) (FPGS7), EC 6.3.2.17
   10-Formyltetrahydrofolate + ATP + 4 L-glutamate -> 10-formyltetrahydrofolate-[Glu](5) + ADP + 3 H2O + H+ + phosphate  (cytosol)
   Genes: (HMPREF9319_RS06020 or HMPREF9319_RS05310) and (HMPREF9319_RS05310 or HMPREF9319_RS06020)

10. Methenyltetrahydrofolate Cyclohydrolase (MTHFC), EC 3.5.4.9
   H2O + 5,10-Methenyltetrahydrofolate <-> 10-Formyltetrahydrofolate + H+  (cytosol)
   Genes: HMPREF9319_RS04770 or (HMPREF9319_RS02345 and HMPREF9319_RS02345)

11. dihydropteroate synthase (FOLD3), EC 2.5.1.15
   2-Amino-4-hydroxy-6-hydroxymethyl-7,8-dihydropteridine diphosphate + 4-Aminobenzoate -> Dihydropteroate + Diphosphate  (cytosol)
   Genes: 864569.5.628.peg

12. Meso-diaminopimelate D-dehydrogenase (DAPMDH), EC 1.4.1.16
   meso-2,6-Diaminoheptanedioate + H2O + NADP+ <-> H+ + L-2-Amino-6-oxopimelate + NADPH + Ammonium  (cytosol)
   Genes: 864569.5.1226.peg

13. Dihydroneopterin triphosphate pyrophosphatase (DNTPPA), EC 3.6.1.-
   7,8-dihydroneopterin 3-triphosphate(4-) + H2O -> Dihydroneopterin monophosphate + H+ + Diphosphate  (cytosol)

14. Dihydroneopterin monophosphate dephosphorylase (DNMPPA), EC 3.6.1.-
   Dihydroneopterin monophosphate + H2O -> Dihydroneopterin + phosphate  (cytosol)

15. dihydroneopterin aldolase (DHNPA), EC 4.1.2.25
   Dihydroneopterin -> 2-Amino-4-hydroxy-6-hydroxymethyl-7,8-dihydropteridine + glycolaldehyde  (cytosol)
   Genes: 864569.5.627_7.peg

16. 2-amino-4-hydroxy-6-hydroxymethyldihydropteridine diphosphokinase (HPPK), EC 2.7.6.3
   2-Amino-4-hydroxy-6-hydroxymethyl-7,8-dihydropteridine + ATP -> 2-Amino-4-hydroxy-6-hydroxymethyl-7,8-dihydropteridine diphosphate + AMP + H+  (cytosol)
   Genes: 864569.5.626.peg

17. 5-Formethyltetrahydrofolate Cyclo-Ligase (FTHFCL), EC 6.3.3.2
   5-formyltetrahydrofolate(2-) + ATP -> ADP + 5,10-Methenyltetrahydrofolate + phosphate  (cytosol)
   Genes: HMPREF9319_RS09145

18. Methylenetetrahydrofolate Dehydrogenase (NADP) (MTHFD), EC 1.5.1.5
   5,10-Methylenetetrahydrofolate + NADP+ <-> 5,10-Methenyltetrahydrofolate + NADPH  (cytosol)
   Genes: HMPREF9319_RS02345 and HMPREF9319_RS02345

19. methylenetetrahydrofolate reductase NADPH2 (METFR), EC 1.5.1.20
   5-Methyltetrahydrofolate + NADP+ <-> 2 H+ + 5,10-Methylenetetrahydrofolate + NADPH  (cytosol)
   Genes: HMPREF9319_RS05840

20. GTP 7, 8-8, 9-Dihydrolase (r0120), EC 3.5.4.16
   GTP + H2O -> Formamidopyrimidine nucleoside triphosphate  (cytosol)
   Genes: HMPREF9319_RS05305

21. Formamidopyrimidine Nucleoside Triphosphate 7, 8-8, 9-Dihydrolase (r0775), EC 3.5.4.16
   Formamidopyrimidine nucleoside triphosphate + H2O -> 2,5-Diaminopyrimidine nucleoside triphosphate + Formate + H+  (cytosol)
   Genes: HMPREF9319_RS05305

22. GTP 7, 8-8, 9-Dihydrolase (r0777), EC 3.5.4.16
   2,5-Diaminopyrimidine nucleoside triphosphate -> 2,5-Diamino-6-(5-triphosphoryl-3,4-trihydroxy-2-oxopentyl)- amino-4-oxopyrimidine  (cytosol)
   Genes: HMPREF9319_RS05305

23. 2-Amino-4-Hydroxy-6- (Erythro-1, 2, 3-Trihydroxypropyl) Dihydropteridine Triphosphate 7, 8-8, 9-Dihydrolase (r0708), EC 3.5.4.16
   7,8-dihydroneopterin 3-triphosphate(4-) + H2O -> 2,5-Diamino-6-(5-triphosphoryl-3,4-trihydroxy-2-oxopentyl)- amino-4-oxopyrimidine  (cytosol)
   Genes: HMPREF9319_RS05305

Genes: 864569.5.631_22.peg, 864569.5.633_22.peg, 864569.5.1226.peg, HMPREF9319_RS05595, 864569.5.692_12.peg, 864569.5.630_11_19.peg, 864569.5.780_11_19.peg, 864569.5.627_7.peg, HMPREF9319_RS05300, 864569.5.628.peg, HMPREF9319_RS06020, HMPREF9319_RS05310, HMPREF9319_RS09145, HMPREF9319_RS04770, 864569.5.626.peg, HMPREF9319_RS05840, HMPREF9319_RS02345, HMPREF9319_RS05305